Nucleotide metabolism > pyrimidines > de novo biosynthesis > dihydroorotate dehydrogenase
Lactuca sativa, MapMan bin assignment (PLAZA 5.0)

Identifier: 6.2.1.4
Parent bin: Nucleotide metabolism > pyrimidines > de novo biosynthesis

Genes assigned to this bin (2):
- Lsat_1_v5_gn_1_81660
- Lsat_1_v5_gn_1_81640
